Lipopolysaccharide Biosynthesis / Recycling in Natronomonas pharaonis DSM 2160
Subsystem of KBase model GCF_000026045.1, a genome-scale metabolic model of Natronomonas pharaonis DSM 2160. It holds 10 reactions.
The model file names no subsystems; reactions are grouped by the subsystem or pathway that their identifiers have in BiGG, VMH, KEGG or MetaCyc, so a group may be only a fragment of its pathway.

- ATP + heptosyl-heptosyl-kdo2-lipidA → ADP + 4 H+ + phospho-heptosyl-heptosyl-kdo2-lipidA in the cytosol. LPS heptose kinase I (LPS core synthesis), no gene assigned.
- ADP-L-glycero-D-manno-heptose + phospho-heptosyl-heptosyl-kdo2-lipidA → ADP + heptosyl-phospho-heptosyl-heptosyl-kdo2-lipidA in the cytosol. heptosyltransferase III (LPS core synthesis), no gene assigned.
- ATP + heptosyl-phospho-heptosyl-heptosyl-kdo2-lipidA → ADP + H+ + phospho-heptosyl-phospho-heptosyl-heptosyl-kdo2-lipidA in the cytosol. LPS heptose kinase II (LPS core synthesis), no gene assigned.
- CMP-KDO + phospho-heptosyl-phospho-heptosyl-heptosyl-kdo2-lipidA → CMP + H+ + kdo-phospho-heptosyl-phospho-heptosyl-heptosyl-kdo2-lipidA in the cytosol. 3-deoxy-D-manno-octulosonic acid transferase III (LPS core biosynthesis), no gene assigned.
- 4 H+ + dTDP-rhamnose + kdo-phospho-heptosyl-phospho-heptosyl-heptosyl-kdo2-lipidA → dTDP + inner core oligosaccharide lipid A in the cytosol. rhamnosyltransferase I (LPS core biosynthesis), no gene assigned.
- UDP-glucose + inner core oligosaccharide lipid A → UDP + 4 H+ + glucosyl-inner core oligosaccharide lipid A in the cytosol. glucosyltransferase I (LPS core synthesis), no gene assigned.
- UDP-glucose + glucosyl-inner core oligosaccharide lipid A → UDP + galactosyl-glucosyl-inner core oligosaccharide lipid A in the cytosol. galactosyltransferase I (LPS core synthesis), no gene assigned.
- UDP-glucose + galactosyl-glucosyl-inner core oligosaccharide lipid A → UDP + glucosyl-galactosyl-glucosyl-inner core oligosaccharide lipid A in the cytosol. glucosyltransferase II (LPS core synthesis), no gene assigned.
- UDP-glucose + glucosyl-galactosyl-glucosyl-inner core oligosaccharide lipid A → UDP + glucosyl-glucosyl-galactosyl-glucosyl-inner core oligosaccharide lipid A in the cytosol. glucosyltransferase III (LPS core synthesis), no gene assigned.
- ADP-L-glycero-D-manno-heptose + glucosyl-glucosyl-galactosyl-glucosyl-inner core oligosaccharide lipid A → ADP + core oligosaccharide lipid A in the cytosol. heptosyltransferase IV (LPS core synthesis), no gene assigned.